Organism: Brassica rapa
Source: MapMan bin assignment (PLAZA 5.0)

Component FtsH4/11 (4):
BraA02t06186Z, BraA04t17603Z, BraA09t40939Z, BraA10t43149Z

FtsH3/10 matrix-AAA heterodimers (7):
BraA07t29655Z, BraA04t17036Z, BraA04t17773Z, BraA06t27057Z, BraA09t41974Z, BraA09t35972Z, BraA07t29744Z

MapMan bin: Protein homeostasis > proteolysis > metallopeptidase activities > FtsH endopeptidase activities > FtsH mitochondrial protease complexes
Identifier: 19.4.5.8.1
Parent bin: Protein homeostasis > proteolysis > metallopeptidase activities > FtsH endopeptidase activities
Child terms with annotated genes: Protein homeostasis > proteolysis > metallopeptidase activities > FtsH endopeptidase activities > FtsH mitochondrial protease complexes > component FtsH4/11 (4); Protein homeostasis > proteolysis > metallopeptidase activities > FtsH endopeptidase activities > FtsH mitochondrial protease complexes > FtsH3/10 matrix-AAA protease heterodimers (7)
